Organism: Sorghum bicolor
Source: MapMan bin assignment (PLAZA 5.0)

Genes assigned to this bin (6):
LOC110435896, LOC8057768, LOC8060358, LOC8061923, LOC8081464, LOC8082311

MapMan bin: Carbohydrate metabolism > nucleotide sugar biosynthesis > UDP-D-xylose biosynthesis > UDP-D-glucuronic acid decarboxylase
Identifier: 3.13.5.1
Parent bin: Carbohydrate metabolism > nucleotide sugar biosynthesis > UDP-D-xylose biosynthesis
